MapMan bin: Cellular respiration > oxidative phosphorylation > ATP synthase complex > assembly > chaperone (ATP12)
Species: Spirodela polyrhiza
Database: MapMan bin assignment (MapMan store resource 545)
Identifier: 2.4.6.3.3
Parent bin: Cellular respiration > oxidative phosphorylation > ATP synthase complex > assembly

Genes assigned to this bin (3):
- spipo22g0002500
- spipo6g0050400
- spipo27g0012500
